Polypeptide chain elongation in Helianthus annuus

Class: Protein biosynthesis. Proteins placed by automatic annotation (unreviewed entries).

Other members. Genes: HannXRQ_Chr11g0345321 (A0A251TFK1), HannXRQ_Chr04g0123481 (A0A251V1Q2), EFGC2 (HannXRQ_Chr03g0087971, A0A251VAF2), HannXRQ_Chr01g0000121 (A0A251VJC8)
